Biotin biosynthesis in Magnetovibrio blakemorei

Class: Cofactor biosynthesis. Proteins placed by automatic annotation (unreviewed entries).

Sub-pathway: 7,8-diaminononanoate from 8-amino-7-oxononanoate (SAM route)
Step 1 of 1: adenosylmethionine--8-amino-7-oxononanoate transaminase (EC 2.6.1.62). Genes: bioA (BEN30_14630, A0A1E5Q574)
  (8S)-8-amino-7-oxononanoate + S-adenosyl-L-methionine = S-adenosyl-4-methylsulfanyl-2-oxobutanoate + (7R,8S)-7,8-diammoniononanoate [RHEA:16861]

Sub-pathway: biotin from 7,8-diaminononanoate
Step 1 of 2: dethiobiotin synthase (EC 6.3.3.3). Genes: bioD (BEN30_14635, A0A1E5Q5W6)
  (7R,8S)-7,8-diammoniononanoate + CO2 + ATP = (4R,5S)-dethiobiotin + ADP + phosphate + 3 H(+) [RHEA:15805]
  (7R,8S)-8-amino-7-(carboxyamino)nonanoate + ATP = (4R,5S)-dethiobiotin + ADP + phosphate + H(+) [RHEA:63684]
Step 2 of 2: biotin synthase (EC 2.8.1.6). Genes: bioB (BEN30_14645, A0A1E5Q516)
  (4R,5S)-dethiobiotin + (sulfur carrier)-SH + 2 reduced [2Fe-2S]-[ferredoxin] + 2 S-adenosyl-L-methionine = (sulfur carrier)-H + biotin + 2 5'-deoxyadenosine + 2 L-methionine + 2 oxidized [2Fe-2S]-[ferredoxin] [RHEA:22060]
